Serine biosynthesis in Agarilytica rhodophyticola 017

Genome GCF_002157225.2 (Gammaproteobacteria); 4 of 4 orthologous groups present.

- SerA, Phosphoglycerate dehydrogenase (COG0111; EC 1.1.1.95): BVC89_RS06680 (WP_086930440.1, 411 aa), BVC89_RS09955 (WP_086931049.1, 390 aa), BVC89_RS11040 (WP_086931242.1, 375 aa), BVC89_RS19250 (WP_086932756.1, 309 aa)
- SerC, Phosphoserine aminotransferase (COG1932; EC 2.6.1.52): BVC89_RS09950 (WP_086931048.1, 373 aa)
- SerB, Phosphoserine phosphatase (COG0560; EC 3.1.3.3): BVC89_RS06345 (WP_086930377.1, 404 aa), BVC89_RS10040 (WP_086931065.1, 201 aa), BVC89_RS11665 (WP_086931356.1, 205 aa), BVC89_RS25615 (WP_086933936.1, 217 aa), BVC89_RS27730 (WP_086934328.1, 487 aa)
- GlyA, Glycine/serine hydroxymethyltransferase (COG0112; EC 2.1.2.1): BVC89_RS24765 (WP_086933780.1, 421 aa)
